Tetrahydrofolate interconversion in Crateriforma conspicua

Class: One-carbon metabolism. Proteins placed by automatic annotation (unreviewed entries).

Member: glycine hydroxymethyltransferase (EC 2.1.2.1). Genes: glyA (Pan14r_51310, A0A5C5XRQ9)
  (6R)-5,10-methylene-5,6,7,8-tetrahydrofolate + glycine + H2O = (6S)-5,6,7,8-tetrahydrofolate + L-serine [RHEA:15481]
Member: methylenetetrahydrofolate reductase (NADH) (EC 1.5.1.54); methylenetetrahydrofolate reductase [NAD(P)H] (EC 1.5.1.20). Genes: metF (Pan14r_27960, A0A5C5Y5J6)
  (6S)-5-methyl-5,6,7,8-tetrahydrofolate + NAD(+) = (6R)-5,10-methylene-5,6,7,8-tetrahydrofolate + NADH + H(+) [RHEA:19821]
Member: methylenetetrahydrofolate dehydrogenase (NADP(+)) (EC 1.5.1.5); methenyltetrahydrofolate cyclohydrolase (EC 3.5.4.9). Genes: folD (Pan14r_30100, A0A5C5Y7F1)
  (6R)-5,10-methylene-5,6,7,8-tetrahydrofolate + NADP(+) = (6R)-5,10-methenyltetrahydrofolate + NADPH [RHEA:22812]
  (6R)-5,10-methenyltetrahydrofolate + H2O = (6R)-10-formyltetrahydrofolate + H(+) [RHEA:23700]
